Folate biosynthesis in Denitratisoma oestradiolicum DSM 16959

Genome GCF_902813185.1 (Betaproteobacteria); 8 of 9 orthologous groups present.

- FolE, GTP cyclohydrolase I (COG0302; EC 3.5.4.16): DENOEST_RS03910 (WP_145771790.1, 208 aa)
  GTP + H2O = 7,8-dihydroneopterin 3'-triphosphate + formate + H(+)
- FolE2, GTP cyclohydrolase II (COG1469; EC 3.5.4.16): DENOEST_RS04600 (WP_145771726.1, 269 aa)
  GTP + H2O = 7,8-dihydroneopterin 3'-triphosphate + formate + H(+)
- NIF3, GTP cyclohydrolase II (COG0327; EC 3.5.4.16): DENOEST_RS12295 (WP_145771123.1, 248 aa)
  GTP + H2O = 7,8-dihydroneopterin 3'-triphosphate + formate + H(+)
- FolB, Dihydroneopterin aldolase (COG1539; EC 4.1.2.25): DENOEST_RS16585 (WP_145769378.1, 116 aa)
  7,8-dihydroneopterin = 6-hydroxymethyl-7,8-dihydropterin + glycolaldehyde
- FolK, 7,8-dihydro-6-hydroxymethylpterin-pyrophosphokinase (COG0801; EC 2.7.6.3): DENOEST_RS03830 (WP_145771776.1, 165 aa)
  6-hydroxymethyl-7,8-dihydropterin + ATP = (7,8-dihydropterin-6-yl)methyl diphosphate + AMP + H(+)
- FolP, Dihydropteroate synthase (COG0294; EC 2.5.1.15): DENOEST_RS11050 (WP_232096493.1, 259 aa)
  (7,8-dihydropterin-6-yl)methyl diphosphate + 4-aminobenzoate = 7,8-dihydropteroate + diphosphate
- FolC, Folylpolyglutamate synthase/Dihydrofolate synthase (COG0285; EC 6.3.2.12;EC 6.3.2.17): DENOEST_RS03560 (WP_145770033.1, 422 aa)
  7,8-dihydropteroate + L-glutamate + ATP = 7,8-dihydrofolate + ADP + phosphate + H(+); (6S)-5,6,7,8-tetrahydrofolyl-(gamma-L-Glu)(n) + L-glutamate + ATP = (6S)-5,6,7,8-tetrahydrofolyl-(gamma-L-Glu)(n+1) + ADP + phosphate + H(+)
- FolA, Dihydrofolate reductase (COG0262; EC 1.5.1.3): DENOEST_RS17090 (WP_145769566.1, 164 aa)
  (6S)-5,6,7,8-tetrahydrofolate + NADP(+) = 7,8-dihydrofolate + NADPH + H(+)
Not found in this genome: PhoA (COG1785)
